Cysteine biosynthesis in Flammeovirga MY04

Genome GCF_001682195.2 (Bacteroidota); 6 of 8 orthologous groups present.

- CysN, Sulfate adenylyltransferase large subunit (COG2895; EC 2.7.7.4): MY04_RS08540 (WP_205960505.1, 433 aa), MY04_RS13460 (WP_205960475.1, 416 aa)
  sulfate + ATP + H(+) = adenosine 5'-phosphosulfate + diphosphate
- CysC, Adenylylsulfate kinase (COG0529; EC 2.7.1.25): MY04_RS08550 (WP_066208639.1, 204 aa)
  adenosine 5'-phosphosulfate + ATP = 3'-phosphoadenylyl sulfate + ADP + H(+)
- CysH, Phosphoadenylyl sulfate (PAPS) reductase (COG0175; EC 1.8.4.8): MY04_RS00875 (WP_066204960.1, 237 aa), MY04_RS08545 (WP_066208637.1, 301 aa), MY04_RS13455 (WP_066210320.1, 301 aa)
  [thioredoxin]-disulfide + sulfite + adenosine 3',5'-bisphosphate + 2 H(+) = [thioredoxin]-dithiol + 3'-phosphoadenylyl sulfate
- CysI, Sulfite reductase beta subunit (hemoprotein) (COG0155; EC 1.8.1.2): MY04_RS08680 (WP_066208692.1, 485 aa), MY04_RS09350 (WP_066208927.1, 703 aa)
  hydrogen sulfide + 3 NADP(+) + 3 H2O = sulfite + 3 NADPH + 4 H(+)
- CysE, Serine acetyltransferase (COG1045; EC 2.3.1.30): MY04_RS09895 (WP_066209169.1, 271 aa), MY04_RS14385 (WP_066210642.1, 218 aa)
  L-serine + acetyl-CoA = O-acetyl-L-serine + CoA
- CysK, Cysteine synthase (COG0031; EC 2.5.1.47): MY04_RS06695 (WP_066207899.1, 292 aa), MY04_RS15850 (WP_066213373.1, 460 aa), MY04_RS16655 (WP_066211471.1, 303 aa)
  O-acetyl-L-serine + hydrogen sulfide = L-cysteine + acetate
Not found in this genome: MET3 (COG2046), CysJ (COG0369)
